Proline biosynthesis in Bacillus anthracis Ames

Genome GCF_000007845.1 (Bacilli); 4 of 4 orthologous groups present.

- ProB, Glutamate 5-kinase (COG0263; EC 2.7.2.11): BA_RS14250 (WP_000744711.1, 367 aa)
  L-glutamate + ATP = L-glutamyl 5-phosphate + ADP
- ProA, Gamma-glutamyl phosphate reductase (COG0014; EC 1.2.1.41): BA_RS14245 (WP_001006638.1, 414 aa)
  L-glutamate 5-semialdehyde + phosphate + NADP(+) = L-glutamyl 5-phosphate + NADPH + H(+)
- ProC, Pyrroline-5-carboxylate reductase (COG0345; EC 1.5.1.2): BA_RS14255 (WP_000360704.1, 272 aa), BA_RS14915 (WP_001041310.1, 276 aa), BA_RS20490 (WP_000027272.1, 279 aa), BA_RS21415 (WP_001020551.1, 275 aa)
  (1) L-proline + NAD(+) = (S)-1-pyrroline-5-carboxylate + NADH + 2 H(+). (2) L-proline + NADP(+) = (S)-1-pyrroline-5-carboxylate + NADPH + 2 H(+)
- OCDMu, Ornithine cyclodeaminase (COG2423; EC 4.3.1.12): BA_RS04725 (WP_000960276.1, 325 aa)
  L-ornithine = L-proline + NH4(+)
